Psychrobacter_glaciei_A27_bc71_testmultiplegenomes (TheMEMOLab/SalmonMicrobialGenomeAtlas_SMGA), a genome-scale metabolic model of Psychrobacter glaciei: subsystems with one or two reactions

- 4-nitrophenyl phosphate(2-) + Water → proton + hydrogenphosphate + 4-Hydroxynitrobenzene, p-Nitrophenol in the cytosol. 4-Nitrophenyl phosphate phosphohydrolase, encoded by Psychrobacter_glaciei_A27_bc71__testmultiplegenomes.RAST.CDS.1470 or Psychrobacter_glaciei_A27_bc71__testmultiplegenomes.RAST.CDS.119.
- Benzamide + Water → benzoate + Ammonium in the cytosol. Acylamide aminohydrolase, encoded by Psychrobacter_glaciei_A27_bc71__testmultiplegenomes.RAST.CDS.1392.
Subsystem: Aminobenzoate degradation

- D-ribulose 5-phosphate(2-) ⇌ D-Arabinose 5-phosphate in the cytosol. arabinose-5-phosphate isomerase (EC 5.3.1.13), encoded by Psychrobacter_glaciei_A27_bc71__testmultiplegenomes.RAST.CDS.2060.
- Water + 2 Nicotinamide adenine dinucleotide + UDPglucose ⇌ 3 proton + 2 Nicotinamide adenine dinucleotide - reduced + UDP-D-glucuronate in the cytosol. UDPglucoseNAD+ oxidoreductase, encoded by Psychrobacter_glaciei_A27_bc71__testmultiplegenomes.RAST.CDS.326 or Psychrobacter_glaciei_A27_bc71__testmultiplegenomes.RAST.CDS.1534.
Subsystem: Pentose and glucuronate interconversions

- Water + hexano-6-lactone ⇌ 6-Hydroxyhexanoate + proton in the cytosol. epsilon-Caprolactone lactonohydrolase, encoded by Psychrobacter_glaciei_A27_bc71__testmultiplegenomes.RAST.CDS.1678.
Subsystem: Caprolactam degradation

- hydroxymethylglutathione + Nicotinamide adenine dinucleotide ⇌ S-formylglutathionate(1-) + proton + Nicotinamide adenine dinucleotide - reduced in the cytosol. formaldehyde dehydrogenase (EC 1.1.1, 1.1.1.284), encoded by Psychrobacter_glaciei_A27_bc71__testmultiplegenomes.RAST.CDS.2542.
- S-(hydroxymethyl)glutathione(1-) + Nicotinamide adenine dinucleotide phosphate ⇌ S-formylglutathionate(1-) + proton + Nicotinamide adenine dinucleotide phosphate - reduced in the cytosol. S-(hydroxymethyl)glutathione:NADP+ oxidoreductase, encoded by Psychrobacter_glaciei_A27_bc71__testmultiplegenomes.RAST.CDS.2542.
Subsystem: Methane metabolism

- D-Fructose 1-phosphate ⇌ Dihydroxyacetone phosphate + D-Glyceraldehyde in the cytosol. D-Fructose 1-Phosphate D-Glyceraldehyde-3-Phosphate-Lyase (EC 4.1.2.13), encoded by Psychrobacter_glaciei_A27_bc71__testmultiplegenomes.RAST.CDS.1127.
- D-Mannose 1-phosphate ⇌ D-Mannose 6-phosphate in the cytosol. Phosphomannomutase (EC 5.4.2.8), encoded by Psychrobacter_glaciei_A27_bc71__testmultiplegenomes.RAST.CDS.956 or Psychrobacter_glaciei_A27_bc71__testmultiplegenomes.RAST.CDS.327.
Subsystem: Fructose and mannose metabolism

- dTTP + D-Glucose 1-phosphate + proton → dTDP-glucose(2-) + Diphosphate in the cytosol. Glucose-1-Phosphate Thymidylyltransferase (EC 2.7.7.24), no gene assigned.
- dTDP-glucose(2-) → dTDP-4-dehydro-6-deoxy-alpha-D-glucose(2-) + Water in the cytosol. DTDPglucose 4, 6-Dehydratase (EC 4.2.1.46), no gene assigned.
Subsystem: Nucleotide sugar metabolism

- D-Glucose 1-phosphate + proton + UTP ⇌ Diphosphate + UDPglucose in the cytosol. UTP-Glucose-1-Phosphate Uridylyltransferase, encoded by Psychrobacter_glaciei_A27_bc71__testmultiplegenomes.RAST.CDS.324.
- UDPglucose ⇌ UDP-D-galactose(2-) in the cytosol. UDPglucose 4-Epimerase (EC 5.1.3.2), encoded by Psychrobacter_glaciei_A27_bc71__testmultiplegenomes.RAST.CDS.1622.
Subsystem: Galactose metabolism

- GTP + Water → 7,8-dihydroneopterin 3-triphosphate(4-) + Formate + proton in the cytosol. GTP Cyclohydrolase I (EC 3.5.4.16), encoded by Psychrobacter_glaciei_A27_bc71__testmultiplegenomes.RAST.CDS.1878.
- 4a-hydroxytetrahydrobiopterin → 6,7-dihydrobiopterin + Water in the cytosol. Tetrahydrobiopterin-4A-Carbinolamine Dehydratase, encoded by Psychrobacter_glaciei_A27_bc71__testmultiplegenomes.RAST.CDS.1607 or Psychrobacter_glaciei_A27_bc71__testmultiplegenomes.RAST.CDS.349.
Subsystem: Tetrahydrobiopterin metabolism

- Carbon dioxide + Water ⇌ proton + Bicarbonate in the cytosol. Carboxylic Acid Dissociation, encoded by Psychrobacter_glaciei_A27_bc71__testmultiplegenomes.RAST.CDS.495.
Subsystem: Miscellaneous

- Mercury + Nicotinamide adenine dinucleotide phosphate ⇌ proton + Hg2+ + Nicotinamide adenine dinucleotide phosphate - reduced in the cytosol. Hg:NADP+ oxidoreductase, encoded by Psychrobacter_glaciei_A27_bc71__testmultiplegenomes.RAST.CDS.1619.
Subsystem: Inorganic ion metabolism

- 3-Hydroxy-3-(4-methylpent-3-en-1-yl)glutaryl-CoA ⇌ 7-Methyl-3-oxo-6-octenoyl-CoA + Acetate in the cytosol. 3-hydroxy-3-(4-methylpent-3-en-1-yl)glutaryl-CoA acetate-lyase, encoded by Psychrobacter_glaciei_A27_bc71__testmultiplegenomes.RAST.CDS.619.
Subsystem: Geraniol degradation

- Water + Isochorismate → 2,3-Dihydro-2,3-dihydroxybenzoate + Pyruvate in the cytosol. isochorismatase (EC 3.3.2.1), encoded by Psychrobacter_glaciei_A27_bc71__testmultiplegenomes.RAST.CDS.2858 or Psychrobacter_glaciei_A27_bc71__testmultiplegenomes.RAST.CDS.232.
Subsystem: Biosynthesis of siderophore group nonribosomal peptides

- Nicotinamide adenine dinucleotide - reduced + 2 Nitric oxide + 2 O2 → proton + Nicotinamide adenine dinucleotide + 2 Nitrate in the cytosol. nitric oxide dioxygenase (EC 1.14.12.17), encoded by Psychrobacter_glaciei_A27_bc71__testmultiplegenomes.RAST.CDS.1295.
- Nicotinamide adenine dinucleotide phosphate - reduced + 2 Nitric oxide + 2 O2 → proton + Nicotinamide adenine dinucleotide phosphate + 2 Nitrate in the cytosol. nitric oxide dioxygenase (EC 1.14.12.17), encoded by Psychrobacter_glaciei_A27_bc71__testmultiplegenomes.RAST.CDS.1295.
Subsystem: Nitrogen metabolism

- Water + Diphosphate → proton + 2 hydrogenphosphate in the cytosol. Inorganic Diphosphatase (EC 3.6.1.1), encoded by Psychrobacter_glaciei_A27_bc71__testmultiplegenomes.RAST.CDS.1979.
Subsystem: Oxidative phosphorylation

- Nicotinamide adenine dinucleotide phosphate + Protein dithiol ⇌ proton + Nicotinamide adenine dinucleotide phosphate - reduced + Protein disulfide in the cytosol. NADPH protein-disulfide oxidoreductase, encoded by Psychrobacter_glaciei_A27_bc71__testmultiplegenomes.RAST.CDS.515 or Psychrobacter_glaciei_A27_bc71__testmultiplegenomes.RAST.CDS.516.
- Water + Peptide-L-methionine + Oxidized thioredoxin ⇌ Peptide-L-methionine (R)-S-oxide + Reduced thioredoxin in the cytosol. Peptide-methionine thioredoxin-disulfide S-oxidoreductase, encoded by (Psychrobacter_glaciei_A27_bc71__testmultiplegenomes.RAST.CDS.1139 or Psychrobacter_glaciei_A27_bc71__testmultiplegenomes.RAST.CDS.1879) or Psychrobacter_glaciei_A27_bc71__testmultiplegenomes.RAST.CDS.1880.
Subsystem: Others

- ATP + Lipoate ⇌ lipoyl-AMP(1-) + Diphosphate in the cytosol. RE1944 (EC 2.7.7.63, 6.3.1.20), encoded by Psychrobacter_glaciei_A27_bc71__testmultiplegenomes.RAST.CDS.428.
Subsystem: Lipoate metabolism

- ATP + Water + selenomethionine → hydrogenphosphate + Diphosphate + Se-Adenosylselenomethionine in the cytosol. Selenomethionine Adenosyltransferase (EC 2.5.1.6), encoded by Psychrobacter_glaciei_A27_bc71__testmultiplegenomes.RAST.CDS.2190 or Psychrobacter_glaciei_A27_bc71__testmultiplegenomes.RAST.CDS.2189.
Subsystem: Selenoamino acid metabolism

- N-[(R)-pantothenoyl]-L-cysteinate + ATP ⇌ N-((R)-4-Phosphopantothenoyl)-L-cysteine + ADP + proton in the cytosol. ATP:Pantothenate 4-Phosphotransferase (EC 2.7.1.33), encoded by Psychrobacter_glaciei_A27_bc71__testmultiplegenomes.RAST.CDS.622.
Subsystem: CoA catabolism